Pyruvate metabolism in Lactobacillus curvatus CRL 705
Subsystem of AGORA2 Lactobacillus curvatus CRL 705, a genome-scale metabolic model of Lactobacillus curvatus CRL 705, version 2.01. It holds 16 reactions and 21 genes.
Reactions are grouped by the subsystem they have in other AGORA2 strains.

1. acetaldehyde dehydrogenase (acetylating) (ACALD), EC 1.2.1.10
   Acetaldehyde + Coenzyme A + Nicotinamide adenine dinucleotide <=> Acetyl-CoA + proton + Nicotinamide adenine dinucleotide - reduced  (cytoplasm)
   Genes: g.23895.CDS.345

2. phosphotransacetylase (PTAr), EC 2.3.1.8
   Acetyl-CoA + hydrogenphosphate <=> Acetyl phosphate + Coenzyme A  (cytoplasm)
   Genes: g.23895.CDS.159

3. acetate kinase (ACKr), EC 2.7.2.1
   Acetate + ATP <=> Acetyl phosphate + ADP  (cytoplasm)
   Genes: g.23895.CDS.1743 or g.23895.CDS.1668 or g.23895.CDS.1224

4. acylphosphatase (2) (ACYP_2), EC 3.6.1.7
   Acetyl phosphate + Water => Acetate + proton + hydrogenphosphate  (cytoplasm)
   Genes: g.23895.CDS.166

5. alcohol dehydrogenase (glycerol) (ALCD19), EC 1.1.1.1
   D-Glyceraldehyde + proton + Nicotinamide adenine dinucleotide - reduced <=> Glycerol + Nicotinamide adenine dinucleotide  (cytoplasm)
   Genes: g.23895.CDS.254 or g.23895.CDS.1219 or g.23895.CDS.86 or g.23895.CDS.187 or g.23895.CDS.345

6. Dihydroxyacetone phosphotransferase (DHAPT), EC 2.7.1.121
   glycerone + Phosphoenolpyruvate => Dihydroxyacetone phosphate + Pyruvate  (cytoplasm)
   Genes: g.23895.CDS.717 or g.23895.CDS.717 or g.23895.CDS.569 or g.23895.CDS.196

7. Methylglyoxal Synthase (MGSA), EC 4.2.3.3
   Dihydroxyacetone phosphate => methylglyoxal + hydrogenphosphate  (cytoplasm)
   Genes: g.23895.CDS.48

8. Lactoylglutathione Lyase (LGTHL), EC 4.4.1.5
   Reduced glutathione + methylglyoxal => (R)-S-lactoylglutathionate(1-)  (cytoplasm)
   Genes: g.23895.CDS.1220

9. D-Lactate Dehydrogenase (LDH_D), EC 1.1.1.28
   D-lactate + Nicotinamide adenine dinucleotide <=> proton + Nicotinamide adenine dinucleotide - reduced + Pyruvate  (cytoplasm)
   Genes: g.23895.CDS.247 or g.23895.CDS.247

10. pyruvate formate lyase (PFL), EC 2.3.1.54
   Coenzyme A + Pyruvate => Acetyl-CoA + Formate  (cytoplasm)
   Genes: g.23895.CDS.1721 or g.23895.CDS.1606

11. pyruvate oxidase (PYROX), EC 1.2.3.3
   proton + O2 + hydrogenphosphate + Pyruvate => Acetyl phosphate + Carbon dioxide + Hydrogen peroxide  (cytoplasm)
   Genes: g.23895.CDS.167 or g.23895.CDS.504

12. D-Lactate dehydrogenase irreversible (D_LACD), EC 1.1.2.4, 1.1.2.5
   2 Ferricytochrome c + D-lactate => 2 Ferrocytochrome C + 2 proton + Pyruvate  (cytoplasm)
   Genes: g.23895.CDS.247

13. D-lactate dehydrogenase (LDH_D2), EC 1.1.2.4
   D-lactate + Ubiquinone-8 => Pyruvate + Ubiquinol-8  (cytoplasm)
   Genes: g.23895.CDS.247

14. L-Lactate dehydrogenase, irreversible (L_LACD)
   2 Ferricytochrome c + L-lactate => 2 Ferrocytochrome C + 2 proton + Pyruvate  (cytoplasm)
   Genes: g.23895.CDS.1493

15. L-Lactate dehydrogenase (ubiquinone) (L_LACD2), EC 1.1.2.3
   L-lactate + Ubiquinone-8 => Pyruvate + Ubiquinol-8  (cytoplasm)
   Genes: g.23895.CDS.1493

16. L-Lactate dehydrogenase (menaquinone) (L_LACD3), EC 1.1.2.3
   L-lactate + Menaquinone 8 => Menaquinol 8 + Pyruvate  (cytoplasm)
   Genes: g.23895.CDS.1493

Genes: g.23895.CDS.345, g.23895.CDS.1743, g.23895.CDS.1668, g.23895.CDS.1224, g.23895.CDS.166, g.23895.CDS.254, g.23895.CDS.1219, g.23895.CDS.86, g.23895.CDS.187, g.23895.CDS.717, g.23895.CDS.569, g.23895.CDS.196, g.23895.CDS.247, g.23895.CDS.1220, g.23895.CDS.1493, g.23895.CDS.48, g.23895.CDS.1721, g.23895.CDS.1606, g.23895.CDS.159, g.23895.CDS.167, g.23895.CDS.504